N-acetylneuraminate degradation in Knoellia remsis

Class: Amino-sugar metabolism. Proteins placed by automatic annotation (unreviewed entries).

Sub-pathway: D-fructose 6-phosphate from N-acetylneuraminate
Step 5 of 5: glucosamine-6-phosphate deaminase (EC 3.5.99.6). Genes: nagB (BCF74_10825, A0A2T0UQ82)
  alpha-D-glucosamine 6-phosphate + H2O = beta-D-fructose 6-phosphate + NH4(+) [RHEA:12172]
